Oxidative Phosphorylation in Legionella birminghamensis CDC 1407 AL 14
Subsystem of EMBL GEMs Legionella birminghamensis CDC 1407 AL 14, a genome-scale metabolic model of Legionella birminghamensis CDC 1407 AL 14. It holds 20 reactions and 27 genes.
The model file names no subsystems; reactions are grouped by the subsystem or pathway that their identifiers have in BiGG, VMH, KEGG or MetaCyc, so a group may be only a fragment of its pathway.

- 2 H+ [cytosol] + 0.5 O2 [cytosol] + Ubiquinol-8 [cytosol] → H2O [cytosol] + Ubiquinone-8 [cytosol] + 2 H+ [extracellular space]. Cytochrome oxidase bd (ubiquinol-8: 2 protons), encoded by WP_058523536.1 and WP_058523537.1.
- 2 H+ [cytosol] + 0.5 O2 [cytosol] + Ubiquinol-8 [cytosol] → H2O [cytosol] + Ubiquinone-8 [cytosol] + 2 H+ [periplasm]. Cytochrome oxidase bd (ubiquinol-8: 2 protons) (periplasm), encoded by (WP_058523536.1 and WP_058523537.1) or (WP_058524497.1 and WP_058524498.1).
- Glycerol 3-phosphate + Ubiquinone-8 → Dihydroxyacetone phosphate + Ubiquinol-8 in the cytosol. Glycerol-3-phosphate dehydrogenase (ubiquinone-8), encoded by WP_058524484.1.
- L-Lactate + Ubiquinone-8 → Pyruvate + Ubiquinol-8 in the cytosol. L-Lactate dehydrogenase (ubiquinone) (EC 1.1.2.3), encoded by WP_058524951.1.
- H2O + Pyruvate + Ubiquinone-8 → Acetate + CO2 + Ubiquinol-8 in the cytosol. Pyruvate oxidase, encoded by WP_058523047.1.
- H+ + NADPH + Ubiquinone-8 → NADP+ + Ubiquinol-8 in the cytosol. NADPH Quinone Reductase (Ubiquinone-8), encoded by WP_058522432.1.
- NAD+ + NADPH → NADH + NADP+ in the cytosol. NAD transhydrogenase (EC 1.6.1.3), encoded by WP_058522327.1 and WP_058522329.1.
- H+ + NADPH + Ubiquinone → NADP+ + Ubiquinol in the cytosol. QRr, encoded by WP_058524197.1.
- Ubiquinone-8 + Succinate → Fumarate + Ubiquinol-8 in the cytosol. Succinate dehydrogenase (irreversible), encoded by WP_058523813.1 and WP_058523814.1 and WP_058523815.1 and WP_058523816.1.
- NADH [cytosol] + NADP+ [cytosol] + 2 H+ [extracellular space] → 2 H+ [cytosol] + NAD+ [cytosol] + NADPH [cytosol]. NAD(P) transhydrogenase (EC 1.6.1.1), encoded by WP_058522327.1 and WP_058522329.1.
- NADH [cytosol] + NADP+ [cytosol] + 2 H+ [periplasm] → 2 H+ [cytosol] + NAD+ [cytosol] + NADPH [cytosol]. NAD(P) transhydrogenase (periplasm) (EC 1.6.1.1), encoded by WP_058522327.1 and WP_058522329.1.
- 2-Demethylmenaquinol 8 [cytosol] + H+ [extracellular space] + Trimethylamine N-oxide [extracellular space] → 2-Demethylmenaquinone 8 [cytosol] + H2O [extracellular space] + Trimethylamine [extracellular space]. Trimethylamine N-oxide reductase (demethylmenaquinol 8), no gene assigned.
- H+ + NADPH + Oxidized thioredoxin → NADP+ + Reduced thioredoxin in the cytosol. Thioredoxin reductase (NADPH) (EC 1.8.1.9), encoded by WP_058522885.1 or WP_058523216.1 or WP_058524488.1 or (WP_058523216.1 and WP_058524345.1) or (WP_058523216.1 and WP_058524488.1).
- 0.5 O2 + 2 Ferrocytochrome c C42H53FeN8O6S2 → H2O + 2 Ferricytochrome c in the cytosol. CYO1b, encoded by WP_058524363.1 and WP_058524364.1 and WP_058524365.1 and WP_058524366.1.
- 2 H+ [cytosol] + Ubiquinol-8 [cytosol] + 2 Ferricytochrome c [cytosol] → Ubiquinone-8 [cytosol] + 2 H+ [periplasm] + 2 Ferrocytochrome c C42H53FeN8O6S2 [cytosol]. CYO1 KT, encoded by WP_058523109.1 and WP_058523110.1 and WP_058523111.1.
- 2 H+ [cytosol] + Menaquinol 8 [cytosol] + 0.5 O2 [cytosol] → H2O [cytosol] + Menaquinone 8 [cytosol] + 2 H+ [periplasm]. Cytochrome oxidase bd (menaquinol-8: 2 protons) (periplasm), encoded by WP_058523536.1 and WP_058523537.1.
- L-Lactate + Menaquinone 8 → Menaquinol 8 + Pyruvate in the cytosol. L-Lactate dehydrogenase (menaquinone) (EC 1.1.2.3), encoded by WP_058524951.1.
- Menaquinol 8 [cytosol] + Tetrathionate [periplasm] → Menaquinone 8 [cytosol] + 2 H+ [periplasm] + 2 Thiosulfate [periplasm]. Tetrathionate Dehydrogenase menaquinone 8  periplasm, no gene assigned.
- H+ + Menaquinone 8 + NADH → Menaquinol 8 + NAD+ in the cytosol. NADH dehydrogenase (menaquinone-8 & 0 protons), encoded by WP_058524274.1.
- H+ + Menaquinone 8 + NADPH → Menaquinol 8 + NADP+ in the cytosol. NADPH Quinone Reductase (Menaquinone-8), encoded by WP_058524274.1.